Organism: Texcoconibacillus texcoconensis. Proteins placed by automatic annotation (unreviewed entries).

Member: thymidylate synthase (EC 2.1.1.45). Genes: thyA (HNQ41_001715, A0A840QQB3)
  dUMP + (6R)-5,10-methylene-5,6,7,8-tetrahydrofolate = 7,8-dihydrofolate + dTMP [RHEA:12104]

Pathway: dTTP biosynthesis (pyrimidine metabolism) in Texcoconibacillus texcoconensis.
